Peptidoglycan recycling in Nonomuraea deserti

Class: Cell wall biogenesis. Proteins placed by automatic annotation (unreviewed entries).

Member: anhydro-N-acetylmuramic acid kinase (EC 2.7.1.170). Genes: anmK (E1292_26385, A0A4V2Y9U8)
  1,6-anhydro-N-acetyl-beta-muramate + ATP + H2O = N-acetyl-D-muramate 6-phosphate + ADP + H(+) [RHEA:24952]
